One subsystem of AGORA2 Lactobacillus casei ERR2221325, a genome-scale metabolic model of Lactobacillus casei ERR2221325, version 2.01: 157 reactions and 166 genes (part 1 of 2).
Reactions are grouped by the subsystem they have in other AGORA2 strains.

1. meso-2,6-Diaminoheptanedioate transport via proton symport, reversible
   meso-2,6-Diaminoheptanedioate [extracellular] + H+ [extracellular] <=> meso-2,6-Diaminoheptanedioate [cytoplasm] + H+ [cytoplasm]

2. 4-aminobenzoic acid transport via proton symport
   4-Aminobenzoate [extracellular] + H+ [extracellular] => 4-Aminobenzoate [cytoplasm] + H+ [cytoplasm]

3. 4-Hydroxybenzoate transport via proton symport
   4-hydroxybenzoate [extracellular] + H+ [extracellular] <=> 4-hydroxybenzoate [cytoplasm] + H+ [cytoplasm]
   MetaNetX MNXR5264

4. Transport of 4-Aminobutyrate  via Proton Symport, Reversible
   4-Aminobutanoate [extracellular] + H+ [extracellular] <=> 4-Aminobutanoate [cytoplasm] + H+ [cytoplasm]
   MetaNetX MNXR94994

5. Acetaldehyde Reversible Transport
   Acetaldehyde [extracellular] <=> Acetaldehyde [cytoplasm]
   MetaNetX MNXR95212

6. N-Acetyl-D-glucosamine transport via PEP:Pyr PTS, EC 2.7.1.69
   N-acetyl-D-glucosamine [extracellular] + Phosphoenolpyruvate [cytoplasm] => N-acetyl-D-glucosamine 6-phosphate(2-) [cytoplasm] + Pyruvate [cytoplasm]
   Genes: ERR2221325.contigs.RAST.CDS.3268 and unknown genes
   MetaNetX MNXR81468

7. acetate transporter
   Acetate [extracellular] <=> Acetate [cytoplasm]

8. L-alanyl-L-aspartate transport via ABC system
   L-alanyl-L-aspartate [extracellular] + ATP [cytoplasm] + H2O [cytoplasm] => ADP [cytoplasm] + L-alanyl-L-aspartate [cytoplasm] + H+ [cytoplasm] + phosphate [cytoplasm]
   Genes: ERR2221325.contigs.RAST.CDS.3119 or ERR2221325.contigs.RAST.CDS.367 or ERR2221325.contigs.RAST.CDS.126 or ERR2221325.contigs.RAST.CDS.123 or ERR2221325.contigs.RAST.CDS.365 or ERR2221325.contigs.RAST.CDS.3117 or ERR2221325.contigs.RAST.CDS.3120 or ERR2221325.contigs.RAST.CDS.125 or ERR2221325.contigs.RAST.CDS.366 or ERR2221325.contigs.RAST.CDS.1836 or ERR2221325.contigs.RAST.CDS.2713 or ERR2221325.contigs.RAST.CDS.211 or ERR2221325.contigs.RAST.CDS.1535 or ERR2221325.contigs.RAST.CDS.2538 or ERR2221325.contigs.RAST.CDS.363 or ERR2221325.contigs.RAST.CDS.3116
   MetaNetX MNXR66728

9. L-alanyl-L-glutamine transport via ABC system
   L-alanyl-L-glutamine [extracellular] + ATP [cytoplasm] + H2O [cytoplasm] => ADP [cytoplasm] + L-alanyl-L-glutamine [cytoplasm] + H+ [cytoplasm] + phosphate [cytoplasm]
   Genes: ERR2221325.contigs.RAST.CDS.367 or ERR2221325.contigs.RAST.CDS.126 or ERR2221325.contigs.RAST.CDS.3119 or ERR2221325.contigs.RAST.CDS.123 or ERR2221325.contigs.RAST.CDS.365 or ERR2221325.contigs.RAST.CDS.3117 or ERR2221325.contigs.RAST.CDS.366 or ERR2221325.contigs.RAST.CDS.125 or ERR2221325.contigs.RAST.CDS.3120 or ERR2221325.contigs.RAST.CDS.363 or ERR2221325.contigs.RAST.CDS.2538 or ERR2221325.contigs.RAST.CDS.3116 or ERR2221325.contigs.RAST.CDS.1836 or ERR2221325.contigs.RAST.CDS.2713 or ERR2221325.contigs.RAST.CDS.1535 or ERR2221325.contigs.RAST.CDS.211
   MetaNetX MNXR66733

10. L-alanyl-L-glutamate transport via ABC system
   L-alanyl-L-glutamate [extracellular] + ATP [cytoplasm] + H2O [cytoplasm] => ADP [cytoplasm] + L-alanyl-L-glutamate [cytoplasm] + H+ [cytoplasm] + phosphate [cytoplasm]
   Genes: ERR2221325.contigs.RAST.CDS.126 or ERR2221325.contigs.RAST.CDS.367 or ERR2221325.contigs.RAST.CDS.3119 or ERR2221325.contigs.RAST.CDS.3117 or ERR2221325.contigs.RAST.CDS.365 or ERR2221325.contigs.RAST.CDS.123 or ERR2221325.contigs.RAST.CDS.366 or ERR2221325.contigs.RAST.CDS.125 or ERR2221325.contigs.RAST.CDS.3120 or ERR2221325.contigs.RAST.CDS.1836 or ERR2221325.contigs.RAST.CDS.2713 or ERR2221325.contigs.RAST.CDS.1535 or ERR2221325.contigs.RAST.CDS.211 or ERR2221325.contigs.RAST.CDS.363 or ERR2221325.contigs.RAST.CDS.2538 or ERR2221325.contigs.RAST.CDS.3116
   MetaNetX MNXR27782

11. L-alanylglycine transport via ABC system
   L-alanylglycine [extracellular] + ATP [cytoplasm] + H2O [cytoplasm] => ADP [cytoplasm] + L-alanylglycine [cytoplasm] + H+ [cytoplasm] + phosphate [cytoplasm]
   Genes: ERR2221325.contigs.RAST.CDS.126 or ERR2221325.contigs.RAST.CDS.367 or ERR2221325.contigs.RAST.CDS.3119 or ERR2221325.contigs.RAST.CDS.3117 or ERR2221325.contigs.RAST.CDS.365 or ERR2221325.contigs.RAST.CDS.123 or ERR2221325.contigs.RAST.CDS.3120 or ERR2221325.contigs.RAST.CDS.125 or ERR2221325.contigs.RAST.CDS.366 or ERR2221325.contigs.RAST.CDS.1836 or ERR2221325.contigs.RAST.CDS.2713 or ERR2221325.contigs.RAST.CDS.1535 or ERR2221325.contigs.RAST.CDS.211 or ERR2221325.contigs.RAST.CDS.363 or ERR2221325.contigs.RAST.CDS.2538 or ERR2221325.contigs.RAST.CDS.3116
   MetaNetX MNXR66734

12. L-alanyl-L-histidine transport via ABC system
   L-alanyl-L-histidine [extracellular] + ATP [cytoplasm] + H2O [cytoplasm] => ADP [cytoplasm] + L-alanyl-L-histidine [cytoplasm] + H+ [cytoplasm] + phosphate [cytoplasm]
   Genes: ERR2221325.contigs.RAST.CDS.3119 or ERR2221325.contigs.RAST.CDS.367 or ERR2221325.contigs.RAST.CDS.126 or ERR2221325.contigs.RAST.CDS.3117 or ERR2221325.contigs.RAST.CDS.365 or ERR2221325.contigs.RAST.CDS.123 or ERR2221325.contigs.RAST.CDS.125 or ERR2221325.contigs.RAST.CDS.366 or ERR2221325.contigs.RAST.CDS.3120 or ERR2221325.contigs.RAST.CDS.363 or ERR2221325.contigs.RAST.CDS.2538 or ERR2221325.contigs.RAST.CDS.3116 or ERR2221325.contigs.RAST.CDS.1836 or ERR2221325.contigs.RAST.CDS.1535 or ERR2221325.contigs.RAST.CDS.2713 or ERR2221325.contigs.RAST.CDS.211
   MetaNetX MNXR66735

13. L-alanyl-L-leucine transport via ABC system
   L-alanyl-L-leucine [extracellular] + ATP [cytoplasm] + H2O [cytoplasm] => ADP [cytoplasm] + L-alanyl-L-leucine [cytoplasm] + H+ [cytoplasm] + phosphate [cytoplasm]
   Genes: ERR2221325.contigs.RAST.CDS.126 or ERR2221325.contigs.RAST.CDS.367 or ERR2221325.contigs.RAST.CDS.3119 or ERR2221325.contigs.RAST.CDS.365 or ERR2221325.contigs.RAST.CDS.3117 or ERR2221325.contigs.RAST.CDS.123 or ERR2221325.contigs.RAST.CDS.3120 or ERR2221325.contigs.RAST.CDS.125 or ERR2221325.contigs.RAST.CDS.366 or ERR2221325.contigs.RAST.CDS.1836 or ERR2221325.contigs.RAST.CDS.2713 or ERR2221325.contigs.RAST.CDS.211 or ERR2221325.contigs.RAST.CDS.1535 or ERR2221325.contigs.RAST.CDS.363 or ERR2221325.contigs.RAST.CDS.2538 or ERR2221325.contigs.RAST.CDS.3116
   MetaNetX MNXR66736

14. L-alanyl-L-threonine transport via ABC system
   L-alanyl-L-threonine [extracellular] + ATP [cytoplasm] + H2O [cytoplasm] => ADP [cytoplasm] + L-alanyl-L-threonine [cytoplasm] + H+ [cytoplasm] + phosphate [cytoplasm]
   Genes: ERR2221325.contigs.RAST.CDS.367 or ERR2221325.contigs.RAST.CDS.126 or ERR2221325.contigs.RAST.CDS.3119 or ERR2221325.contigs.RAST.CDS.3117 or ERR2221325.contigs.RAST.CDS.365 or ERR2221325.contigs.RAST.CDS.123 or ERR2221325.contigs.RAST.CDS.3120 or ERR2221325.contigs.RAST.CDS.366 or ERR2221325.contigs.RAST.CDS.125 or ERR2221325.contigs.RAST.CDS.2538 or ERR2221325.contigs.RAST.CDS.363 or ERR2221325.contigs.RAST.CDS.3116 or ERR2221325.contigs.RAST.CDS.1836 or ERR2221325.contigs.RAST.CDS.211 or ERR2221325.contigs.RAST.CDS.2713 or ERR2221325.contigs.RAST.CDS.1535
   MetaNetX MNXR79909

15. L-Alanine Reversible Transport via Proton Symport
   L-alanine [extracellular] + H+ [extracellular] <=> L-alanine [cytoplasm] + H+ [cytoplasm]
   MetaNetX MNXR95704

16. arbutin transport via PEP:Pyr PTS
   Arbutin [extracellular] + Phosphoenolpyruvate [cytoplasm] => Arbutin 6-phosphate [cytoplasm] + Pyruvate [cytoplasm]
   Genes: unknown gene and (ERR2221325.contigs.RAST.CDS.1423 or ERR2221325.contigs.RAST.CDS.1422 or ERR2221325.contigs.RAST.CDS.886) and (ERR2221325.contigs.RAST.CDS.1423 or ERR2221325.contigs.RAST.CDS.1422 or ERR2221325.contigs.RAST.CDS.886) and (ERR2221325.contigs.RAST.CDS.1423 or ERR2221325.contigs.RAST.CDS.1422 or ERR2221325.contigs.RAST.CDS.886) and ERR2221325.contigs.RAST.CDS.3268
   MetaNetX MNXR27756

17. L-arabinose transport via ABC system, EC 3.6.3.17
   L-arabinose [extracellular] + ATP [cytoplasm] + H2O [cytoplasm] => ADP [cytoplasm] + L-arabinose [cytoplasm] + H+ [cytoplasm] + phosphate [cytoplasm]
   Genes: ERR2221325.contigs.RAST.CDS.2148 or ERR2221325.contigs.RAST.CDS.2137
   MetaNetX MNXR774

18. L-arginine transport via ABC system, EC 3.6.3.21
   L-arginine [extracellular] + ATP [cytoplasm] + H2O [cytoplasm] => ADP [cytoplasm] + L-arginine [cytoplasm] + H+ [cytoplasm] + phosphate [cytoplasm]
   MetaNetX MNXR785

19. arsenobetaine transport in via ABC system
   Arsenobetaine [extracellular] + ATP [cytoplasm] + H2O [cytoplasm] => ADP [cytoplasm] + Arsenobetaine [cytoplasm] + H+ [cytoplasm] + phosphate [cytoplasm]
   Genes: ERR2221325.contigs.RAST.CDS.1464 and unknown gene and ERR2221325.contigs.RAST.CDS.1465
   MetaNetX MNXR79898

20. L-asparagine reversible transport via proton symport
   L-asparagine [extracellular] + H+ [extracellular] <=> L-asparagine [cytoplasm] + H+ [cytoplasm]
   MetaNetX MNXR849

21. L-aspartate reversible transport via proton symport
   L-aspartate [extracellular] + H+ [extracellular] <=> L-aspartate [cytoplasm] + H+ [cytoplasm]
   MetaNetX MNXR873

22. Biotin transport via ABC system
   ATP [cytoplasm] + Biotin [extracellular] + H2O [cytoplasm] => ADP [cytoplasm] + Biotin [cytoplasm] + H+ [cytoplasm] + phosphate [cytoplasm]
   Genes: ERR2221325.contigs.RAST.CDS.1395
   MetaNetX MNXR27598

23. butanesulfonate transport via ABC system
   ATP [cytoplasm] + butanesulfonate [extracellular] + H2O [cytoplasm] => ADP [cytoplasm] + butanesulfonate [cytoplasm] + H+ [cytoplasm] + phosphate [cytoplasm]
   Genes: ERR2221325.contigs.RAST.CDS.1677 and ERR2221325.contigs.RAST.CDS.1676 and unknown gene
   MetaNetX MNXR55116

24. Calcium transport via proton antiport, irreversible
   calcium(2+) [extracellular] + H+ [cytoplasm] => calcium(2+) [cytoplasm] + H+ [extracellular]
   MetaNetX MNXR1036

25. cadmium transport out via ABC system, EC 3.6.3.3, 3.6.3.46
   ATP [cytoplasm] + Cadmium [cytoplasm] + H2O [cytoplasm] => ADP [cytoplasm] + Cadmium [extracellular] + H+ [cytoplasm] + phosphate [cytoplasm]
   Genes: ERR2221325.contigs.RAST.CDS.2535 or ERR2221325.contigs.RAST.CDS.162 or ERR2221325.contigs.RAST.CDS.1780 or ERR2221325.contigs.RAST.CDS.3253 or ERR2221325.contigs.RAST.CDS.2339
   MetaNetX MNXR19981

26. cadmium transport out via antiport, reversible
   Cadmium [cytoplasm] + H+ [extracellular] + potassium [extracellular] <=> Cadmium [extracellular] + H+ [cytoplasm] + potassium [cytoplasm]
   Genes: ERR2221325.contigs.RAST.CDS.1968 or ERR2221325.contigs.RAST.CDS.427
   MetaNetX MNXR79902

27. potassium transport via uniport reversible (facilitated diffusion)
   potassium [extracellular] <=> potassium [cytoplasm]
   MetaNetX MNXR3189

28. Zinc transport out via antiport
   H+ [extracellular] + potassium [extracellular] + Zinc [cytoplasm] <=> H+ [cytoplasm] + potassium [cytoplasm] + Zinc [extracellular]
   Genes: ERR2221325.contigs.RAST.CDS.427 or ERR2221325.contigs.RAST.CDS.1968
   MetaNetX MNXR27629

29. zinc transport via ABC system, EC 3.6.3.5
   ATP [cytoplasm] + H2O [cytoplasm] + Zinc [extracellular] => ADP [cytoplasm] + H+ [cytoplasm] + phosphate [cytoplasm] + Zinc [cytoplasm]
   Genes: (ERR2221325.contigs.RAST.CDS.1658 or ERR2221325.contigs.RAST.CDS.1653) and ERR2221325.contigs.RAST.CDS.1910 and (ERR2221325.contigs.RAST.CDS.1909 or ERR2221325.contigs.RAST.CDS.971)
   MetaNetX MNXR5385

30. cellobiose transport via PEPPyr PTS
   cellobiose [extracellular] + Phosphoenolpyruvate [cytoplasm] => 6-Phospho-beta-D-glucosyl-(1,4)-D-glucose [cytoplasm] + Pyruvate [cytoplasm]
   Genes: ((ERR2221325.contigs.RAST.CDS.3289 or ERR2221325.contigs.RAST.CDS.352 or ERR2221325.contigs.RAST.CDS.1207 or ERR2221325.contigs.RAST.CDS.2044 or ERR2221325.contigs.RAST.CDS.2516 or ERR2221325.contigs.RAST.CDS.734) and (ERR2221325.contigs.RAST.CDS.728 or ERR2221325.contigs.RAST.CDS.3287 or ERR2221325.contigs.RAST.CDS.2519 or ERR2221325.contigs.RAST.CDS.1208 or ERR2221325.contigs.RAST.CDS.1529 or ERR2221325.contigs.RAST.CDS.348)) or ERR2221325.contigs.RAST.CDS.3290 or ERR2221325.contigs.RAST.CDS.1530 or ERR2221325.contigs.RAST.CDS.1367 or ERR2221325.contigs.RAST.CDS.1209 or ERR2221325.contigs.RAST.CDS.733 or ERR2221325.contigs.RAST.CDS.2517
   MetaNetX MNXR66727

31. L-cysteinylglycine transport via ABC system
   ATP [cytoplasm] + L-cysteinylglycine [extracellular] + H2O [cytoplasm] => ADP [cytoplasm] + L-cysteinylglycine [cytoplasm] + H+ [cytoplasm] + phosphate [cytoplasm]
   Genes: ERR2221325.contigs.RAST.CDS.3119 or ERR2221325.contigs.RAST.CDS.367 or ERR2221325.contigs.RAST.CDS.126 or ERR2221325.contigs.RAST.CDS.3117 or ERR2221325.contigs.RAST.CDS.365 or ERR2221325.contigs.RAST.CDS.123 or ERR2221325.contigs.RAST.CDS.3120 or ERR2221325.contigs.RAST.CDS.125 or ERR2221325.contigs.RAST.CDS.366 or ERR2221325.contigs.RAST.CDS.211 or ERR2221325.contigs.RAST.CDS.2713 or ERR2221325.contigs.RAST.CDS.1535 or ERR2221325.contigs.RAST.CDS.1836 or ERR2221325.contigs.RAST.CDS.3116 or ERR2221325.contigs.RAST.CDS.2538 or ERR2221325.contigs.RAST.CDS.363
   MetaNetX MNXR1130

32. choline transport via ABC system
   ATP [cytoplasm] + Choline [extracellular] + H2O [cytoplasm] => ADP [cytoplasm] + Choline [cytoplasm] + H+ [cytoplasm] + phosphate [cytoplasm]
   Genes: ERR2221325.contigs.RAST.CDS.2344 and ERR2221325.contigs.RAST.CDS.2346 and ERR2221325.contigs.RAST.CDS.2343 and ERR2221325.contigs.RAST.CDS.2345
   MetaNetX MNXR1145

33. Choline ABC transport
   ATP [cytoplasm] + Choline sulfate [extracellular] + H2O [cytoplasm] => ADP [cytoplasm] + Choline sulfate [cytoplasm] + H+ [cytoplasm] + phosphate [cytoplasm]
   Genes: ERR2221325.contigs.RAST.CDS.2344 and ERR2221325.contigs.RAST.CDS.2346 and ERR2221325.contigs.RAST.CDS.2343 and ERR2221325.contigs.RAST.CDS.2345
   MetaNetX MNXR1157

34. CO2 Transporter via Diffusion
   CO2 [extracellular] <=> CO2 [cytoplasm]
   MetaNetX MNXR96810

35. cobalt transport in/out via permease (no H+)
   Co2+ [cytoplasm] <=> Co2+ [extracellular]
   Genes: ERR2221325.contigs.RAST.CDS.624 or ERR2221325.contigs.RAST.CDS.2237 or ERR2221325.contigs.RAST.CDS.330 or ERR2221325.contigs.RAST.CDS.2375
   MetaNetX MNXR82021

36. L-carnitine transport via ABC system
   ATP [cytoplasm] + L-Carnitine [extracellular] + H2O [cytoplasm] => ADP [cytoplasm] + L-Carnitine [cytoplasm] + H+ [cytoplasm] + phosphate [cytoplasm]
   Genes: ERR2221325.contigs.RAST.CDS.2344 and ERR2221325.contigs.RAST.CDS.2346 and ERR2221325.contigs.RAST.CDS.2345 and ERR2221325.contigs.RAST.CDS.2343
   MetaNetX MNXR93923

37. Crotono-betaine ABC transport
   ATP [cytoplasm] + crotonobetaine [extracellular] + H2O [cytoplasm] => ADP [cytoplasm] + crotonobetaine [cytoplasm] + H+ [cytoplasm] + phosphate [cytoplasm]
   Genes: unknown gene and ERR2221325.contigs.RAST.CDS.1464 and ERR2221325.contigs.RAST.CDS.1465
   MetaNetX MNXR1315

38. L-cysteine reversible transport via proton symport
   L-cysteine [extracellular] + H+ [extracellular] <=> L-cysteine [cytoplasm] + H+ [cytoplasm]

39. D-Alanine Transport via Proton Symport
   D-alanine [extracellular] + H+ [extracellular] <=> D-alanine [cytoplasm] + H+ [cytoplasm]
   Genes: ERR2221325.contigs.RAST.CDS.2093 or (ERR2221325.contigs.RAST.CDS.2093 and unknown gene)
   MetaNetX MNXR97135

40. Dextrin uptake via ABC transporter
   ATP [cytoplasm] + Dextrin [extracellular] + H2O [cytoplasm] => ADP [cytoplasm] + Dextrin [cytoplasm] + H+ [cytoplasm] + phosphate [cytoplasm]

41. Deoxyribose transport via ABC system
   ATP [cytoplasm] + 2-deoxy-D-ribose [extracellular] + H2O [cytoplasm] => ADP [cytoplasm] + 2-deoxy-D-ribose [cytoplasm] + H+ [cytoplasm] + phosphate [cytoplasm]
   Genes: ERR2221325.contigs.RAST.CDS.1552 and ERR2221325.contigs.RAST.CDS.1554 and ERR2221325.contigs.RAST.CDS.1553 and ERR2221325.contigs.RAST.CDS.1555
   MetaNetX MNXR53371

42. d_Serine transport via proton symport
   H+ [extracellular] + D-serine [extracellular] <=> H+ [cytoplasm] + D-serine [cytoplasm]
   Genes: ERR2221325.contigs.RAST.CDS.2093
   MetaNetX MNXR1803

43. D-Lactate Transport via Proton Symport
   H+ [extracellular] + D-lactate [extracellular] <=> H+ [cytoplasm] + D-lactate [cytoplasm]
   MetaNetX MNXR97838

44. ethanesulfonate transport via ABC system
   ATP [cytoplasm] + ethanesulfonate [extracellular] + H2O [cytoplasm] => ADP [cytoplasm] + ethanesulfonate [cytoplasm] + H+ [cytoplasm] + phosphate [cytoplasm]
   Genes: unknown gene and ERR2221325.contigs.RAST.CDS.1676 and ERR2221325.contigs.RAST.CDS.1677
   MetaNetX MNXR68817

45. ethanol reversible transport via proton symport
   Ethanol [extracellular] + H+ [extracellular] <=> Ethanol [cytoplasm] + H+ [cytoplasm]

46. iron (II) transport via ABC system
   ATP [cytoplasm] + Fe2+ [extracellular] + H2O [cytoplasm] => ADP [cytoplasm] + Fe2+ [cytoplasm] + H+ [cytoplasm] + phosphate [cytoplasm]
   Genes: ERR2221325.contigs.RAST.CDS.3329 or ERR2221325.contigs.RAST.CDS.3330
   MetaNetX MNXR2211

47. iron (III) transport via ABC system, EC 3.6.3.30
   ATP [cytoplasm] + Fe3+ [extracellular] + H2O [cytoplasm] => ADP [cytoplasm] + Fe3+ [cytoplasm] + H+ [cytoplasm] + phosphate [cytoplasm]
   MetaNetX MNXR2227

48. formate transport via diffusion
   Formate [extracellular] <=> Formate [cytoplasm]

49. D-fructose transport via PEP:Pyr PTS
   D-Fructose [extracellular] + Phosphoenolpyruvate [cytoplasm] => D-Fructose 1-phosphate [cytoplasm] + Pyruvate [cytoplasm]
   Genes: (ERR2221325.contigs.RAST.CDS.2852 or ERR2221325.contigs.RAST.CDS.1102) and ERR2221325.contigs.RAST.CDS.3268 and (ERR2221325.contigs.RAST.CDS.1097 or ERR2221325.contigs.RAST.CDS.2852 or ERR2221325.contigs.RAST.CDS.1102) and (ERR2221325.contigs.RAST.CDS.1102 or ERR2221325.contigs.RAST.CDS.1097 or ERR2221325.contigs.RAST.CDS.2852) and unknown gene
   MetaNetX MNXR82881

50. Transport of D-Fructose via Uniport
   D-Fructose [extracellular] <=> D-Fructose [cytoplasm]
   MetaNetX MNXR99663

51. Galactitol transport via PEP:Pyr PTS
   galactitol [extracellular] + Phosphoenolpyruvate [cytoplasm] => Galactitol 1-phosphate [cytoplasm] + Pyruvate [cytoplasm]
   Genes: unknown gene and ERR2221325.contigs.RAST.CDS.722 and ERR2221325.contigs.RAST.CDS.3268 and ERR2221325.contigs.RAST.CDS.724 and unknown gene
   MetaNetX MNXR2532

52. D-glucosamine transport via PEP:Pyr PTS
   D-Glucosamine [extracellular] + Phosphoenolpyruvate [cytoplasm] => D-Glucosamine 6-phosphate [cytoplasm] + Pyruvate [cytoplasm]
   Genes: unknown gene and ERR2221325.contigs.RAST.CDS.3268
   MetaNetX MNXR2545

53. gbbtn[c] ABC transport
   ATP [cytoplasm] + gamma-butyrobetaine [extracellular] + H2O [cytoplasm] => ADP [cytoplasm] + gamma-butyrobetaine [cytoplasm] + H+ [cytoplasm] + phosphate [cytoplasm]
   Genes: unknown gene and ERR2221325.contigs.RAST.CDS.1464 and ERR2221325.contigs.RAST.CDS.1465
   MetaNetX MNXR93926

54. D-gluconate transport via proton symport, reversible
   D-gluconate [extracellular] + H+ [extracellular] <=> D-gluconate [cytoplasm] + H+ [cytoplasm]
   Genes: ERR2221325.contigs.RAST.CDS.1898
   MetaNetX MNXR2667

55. D-glucose transport via ABC system, EC 3.6.3.17
   ATP [cytoplasm] + D-glucose [extracellular] + H2O [cytoplasm] => ADP [cytoplasm] + D-glucose [cytoplasm] + H+ [cytoplasm] + phosphate [cytoplasm]
   Genes: ERR2221325.contigs.RAST.CDS.2148 or ERR2221325.contigs.RAST.CDS.2137
   MetaNetX MNXR93922

56. D-glucose transport via PEP:Pyr PTS
   D-glucose [extracellular] + Phosphoenolpyruvate [cytoplasm] => D-Glucose 6-phosphate [cytoplasm] + Pyruvate [cytoplasm]
   Genes: (unknown gene and ERR2221325.contigs.RAST.CDS.3268 and unknown genes or (ERR2221325.contigs.RAST.CDS.689 and ERR2221325.contigs.RAST.CDS.689)
   MetaNetX MNXR93928

57. L-glutamine transport via ABC system, EC 3.6.3.21
   ATP [cytoplasm] + L-glutamine [extracellular] + H2O [cytoplasm] => ADP [cytoplasm] + L-glutamine [cytoplasm] + H+ [cytoplasm] + phosphate [cytoplasm]
   Genes: (ERR2221325.contigs.RAST.CDS.2485 or ERR2221325.contigs.RAST.CDS.2486 or ERR2221325.contigs.RAST.CDS.503) and (ERR2221325.contigs.RAST.CDS.2485 or ERR2221325.contigs.RAST.CDS.2486 or ERR2221325.contigs.RAST.CDS.504 or ERR2221325.contigs.RAST.CDS.505) and (ERR2221325.contigs.RAST.CDS.502 or ERR2221325.contigs.RAST.CDS.2487)
   MetaNetX MNXR2704

58. L-glutamate transport via proton symport, reversible
   L-glutamate [extracellular] + H+ [extracellular] <=> L-glutamate [cytoplasm] + H+ [cytoplasm]
   MetaNetX MNXR31615

59. Glycyl-L-asparagine transport via ABC system
   ATP [cytoplasm] + Glycyl-L-asparagine [extracellular] + H2O [cytoplasm] => ADP [cytoplasm] + Glycyl-L-asparagine [cytoplasm] + H+ [cytoplasm] + phosphate [cytoplasm]
   Genes: ERR2221325.contigs.RAST.CDS.367 or ERR2221325.contigs.RAST.CDS.126 or ERR2221325.contigs.RAST.CDS.3119 or ERR2221325.contigs.RAST.CDS.365 or ERR2221325.contigs.RAST.CDS.3117 or ERR2221325.contigs.RAST.CDS.123 or ERR2221325.contigs.RAST.CDS.3120 or ERR2221325.contigs.RAST.CDS.366 or ERR2221325.contigs.RAST.CDS.125 or ERR2221325.contigs.RAST.CDS.2538 or ERR2221325.contigs.RAST.CDS.363 or ERR2221325.contigs.RAST.CDS.3116 or ERR2221325.contigs.RAST.CDS.1836 or ERR2221325.contigs.RAST.CDS.2713 or ERR2221325.contigs.RAST.CDS.211 or ERR2221325.contigs.RAST.CDS.1535
   MetaNetX MNXR66738

60. Glycyl-L-aspartate transport via ABC system
   ATP [cytoplasm] + Glycyl-L-aspartate [extracellular] + H2O [cytoplasm] => ADP [cytoplasm] + Glycyl-L-aspartate [cytoplasm] + H+ [cytoplasm] + phosphate [cytoplasm]
   Genes: ERR2221325.contigs.RAST.CDS.367 or ERR2221325.contigs.RAST.CDS.126 or ERR2221325.contigs.RAST.CDS.3119 or ERR2221325.contigs.RAST.CDS.123 or ERR2221325.contigs.RAST.CDS.3117 or ERR2221325.contigs.RAST.CDS.365 or ERR2221325.contigs.RAST.CDS.3120 or ERR2221325.contigs.RAST.CDS.125 or ERR2221325.contigs.RAST.CDS.366 or ERR2221325.contigs.RAST.CDS.1836 or ERR2221325.contigs.RAST.CDS.2713 or ERR2221325.contigs.RAST.CDS.211 or ERR2221325.contigs.RAST.CDS.1535 or ERR2221325.contigs.RAST.CDS.2538 or ERR2221325.contigs.RAST.CDS.363 or ERR2221325.contigs.RAST.CDS.3116
   MetaNetX MNXR66732

61. Glycine betaine transport via ABC system
   ATP [cytoplasm] + glycine betaine [extracellular] + H2O [cytoplasm] => ADP [cytoplasm] + glycine betaine [cytoplasm] + H+ [cytoplasm] + phosphate [cytoplasm]
   Genes: (ERR2221325.contigs.RAST.CDS.1465 and ERR2221325.contigs.RAST.CDS.1464 and unknown gene) or ERR2221325.contigs.RAST.CDS.1926 or ERR2221325.contigs.RAST.CDS.775 or ERR2221325.contigs.RAST.CDS.774 or ERR2221325.contigs.RAST.CDS.1464
   MetaNetX MNXR2744

62. sn-Glycerol 3-phosphate transport via ABC system, EC 3.6.3.20
   ATP [cytoplasm] + Glycerol 3-phosphate [extracellular] + H2O [cytoplasm] => ADP [cytoplasm] + Glycerol 3-phosphate [cytoplasm] + H+ [cytoplasm] + phosphate [cytoplasm]
   Genes: ERR2221325.contigs.RAST.CDS.2575 or ERR2221325.contigs.RAST.CDS.2496 or ERR2221325.contigs.RAST.CDS.2140 or ERR2221325.contigs.RAST.CDS.2578 or ERR2221325.contigs.RAST.CDS.1514 or ERR2221325.contigs.RAST.CDS.2577 or ERR2221325.contigs.RAST.CDS.2576
   MetaNetX MNXR2750

63. Gly-Cys ABC transporter
   ATP [cytoplasm] + Gly-Cys [extracellular] + H2O [cytoplasm] => ADP [cytoplasm] + Gly-Cys [cytoplasm] + H+ [cytoplasm] + phosphate [cytoplasm]
   Genes: ERR2221325.contigs.RAST.CDS.3119 or ERR2221325.contigs.RAST.CDS.126 or ERR2221325.contigs.RAST.CDS.367 or ERR2221325.contigs.RAST.CDS.123 or ERR2221325.contigs.RAST.CDS.365 or ERR2221325.contigs.RAST.CDS.3117 or ERR2221325.contigs.RAST.CDS.3120 or ERR2221325.contigs.RAST.CDS.366 or ERR2221325.contigs.RAST.CDS.125 or ERR2221325.contigs.RAST.CDS.211 or ERR2221325.contigs.RAST.CDS.2713 or ERR2221325.contigs.RAST.CDS.1535 or ERR2221325.contigs.RAST.CDS.1836 or ERR2221325.contigs.RAST.CDS.3116 or ERR2221325.contigs.RAST.CDS.363 or ERR2221325.contigs.RAST.CDS.2538
   MetaNetX MNXR29608

64. Glycerol Transport via Channel
   Glycerol [cytoplasm] <=> Glycerol [extracellular]
   Genes: ERR2221325.contigs.RAST.CDS.2300 or ERR2221325.contigs.RAST.CDS.988
   MetaNetX MNXR100343

65. Glycyl-L-glutamine transport via ABC system
   ATP [cytoplasm] + Glycyl-L-glutamine [extracellular] + H2O [cytoplasm] => ADP [cytoplasm] + Glycyl-L-glutamine [cytoplasm] + H+ [cytoplasm] + phosphate [cytoplasm]
   Genes: ERR2221325.contigs.RAST.CDS.126 or ERR2221325.contigs.RAST.CDS.367 or ERR2221325.contigs.RAST.CDS.3119 or ERR2221325.contigs.RAST.CDS.123 or ERR2221325.contigs.RAST.CDS.3117 or ERR2221325.contigs.RAST.CDS.365 or ERR2221325.contigs.RAST.CDS.125 or ERR2221325.contigs.RAST.CDS.366 or ERR2221325.contigs.RAST.CDS.3120 or ERR2221325.contigs.RAST.CDS.2538 or ERR2221325.contigs.RAST.CDS.363 or ERR2221325.contigs.RAST.CDS.3116 or ERR2221325.contigs.RAST.CDS.1836 or ERR2221325.contigs.RAST.CDS.2713 or ERR2221325.contigs.RAST.CDS.1535 or ERR2221325.contigs.RAST.CDS.211
   MetaNetX MNXR66739

66. Glycyl-L-glutamate transport via ABC system
   ATP [cytoplasm] + Glycyl-L-glutamate [extracellular] + H2O [cytoplasm] => ADP [cytoplasm] + Glycyl-L-glutamate [cytoplasm] + H+ [cytoplasm] + phosphate [cytoplasm]
   Genes: ERR2221325.contigs.RAST.CDS.367 or ERR2221325.contigs.RAST.CDS.126 or ERR2221325.contigs.RAST.CDS.3119 or ERR2221325.contigs.RAST.CDS.3117 or ERR2221325.contigs.RAST.CDS.365 or ERR2221325.contigs.RAST.CDS.123 or ERR2221325.contigs.RAST.CDS.125 or ERR2221325.contigs.RAST.CDS.366 or ERR2221325.contigs.RAST.CDS.3120 or ERR2221325.contigs.RAST.CDS.211 or ERR2221325.contigs.RAST.CDS.2713 or ERR2221325.contigs.RAST.CDS.1535 or ERR2221325.contigs.RAST.CDS.1836 or ERR2221325.contigs.RAST.CDS.3116 or ERR2221325.contigs.RAST.CDS.363 or ERR2221325.contigs.RAST.CDS.2538
   MetaNetX MNXR66729

67. Transport of Glycylleucine by the Apical Pept1 Amino Acid Transporters
   Glycylleucine [extracellular] + H+ [extracellular] => Glycylleucine [cytoplasm] + H+ [cytoplasm]
   Genes: ERR2221325.contigs.RAST.CDS.367 or ERR2221325.contigs.RAST.CDS.126 or ERR2221325.contigs.RAST.CDS.3119 or ERR2221325.contigs.RAST.CDS.123 or ERR2221325.contigs.RAST.CDS.365 or ERR2221325.contigs.RAST.CDS.3117 or ERR2221325.contigs.RAST.CDS.366 or ERR2221325.contigs.RAST.CDS.125 or ERR2221325.contigs.RAST.CDS.3120 or ERR2221325.contigs.RAST.CDS.211 or ERR2221325.contigs.RAST.CDS.2713 or ERR2221325.contigs.RAST.CDS.1535 or ERR2221325.contigs.RAST.CDS.1836 or ERR2221325.contigs.RAST.CDS.3116 or ERR2221325.contigs.RAST.CDS.363 or ERR2221325.contigs.RAST.CDS.2538
   MetaNetX MNXR100350

68. Glycyl-L-methionine transport via ABC system
   ATP [cytoplasm] + Glycyl-L-methionine [extracellular] + H2O [cytoplasm] => ADP [cytoplasm] + Glycyl-L-methionine [cytoplasm] + H+ [cytoplasm] + phosphate [cytoplasm]
   Genes: ERR2221325.contigs.RAST.CDS.126 or ERR2221325.contigs.RAST.CDS.367 or ERR2221325.contigs.RAST.CDS.3119 or ERR2221325.contigs.RAST.CDS.123 or ERR2221325.contigs.RAST.CDS.3117 or ERR2221325.contigs.RAST.CDS.365 or ERR2221325.contigs.RAST.CDS.3120 or ERR2221325.contigs.RAST.CDS.125 or ERR2221325.contigs.RAST.CDS.366 or ERR2221325.contigs.RAST.CDS.2713 or ERR2221325.contigs.RAST.CDS.1535 or ERR2221325.contigs.RAST.CDS.211 or ERR2221325.contigs.RAST.CDS.1836 or ERR2221325.contigs.RAST.CDS.3116 or ERR2221325.contigs.RAST.CDS.2538 or ERR2221325.contigs.RAST.CDS.363
   MetaNetX MNXR66730

Subsystem: Transport, extracellular